Path2Models BMID000000140710: Tropane, piperidine and pyridine alkaloid biosynthesis
Organism: Shigella boydii serotype 18 (strain CDC 3083-94 / BS512)
5 reactions and 7 genes.
The model assigns no subsystems; reactions are grouped by the KEGG pathway of their KEGG reaction, so a group may be only a fragment of its pathway. Arrows are two-way because the pipeline did not curate directions.

- H(+) + L-lysinium(1+) ⇌ CO(2) + cadaverine in the intracellular. L-lysine carboxy-lyase (cadaverine-forming) (EC 4.1.1.18), encoded by SbBS512_E0179 or MetaCyc_GI0O_179_MONOMER.
- 2-oxoglutarate + L-phenylalanine ⇌ keto-phenylpyruvate + L-glutamate in the intracellular. L-Phenylalanine:2-oxoglutarate aminotransferase (EC 2.6.1.1, 2.6.1.24, 2.6.1.42, 2.6.1.5, 2.6.1.57, 2.6.1.58, 2.6.1.60, 2.6.1.7, 2.6.1.9), encoded by SbBS512_E4541 or SbBS512_E1211 or SbBS512_E2390 or MetaCyc_GI0O_2392_MONOMER or MetaCyc_GI0O_4536_MONOMER.
- pyruvate + L-phenylalanine ⇌ keto-phenylpyruvate + L-alanine zwitterion in the intracellular. L-phenylalanine:pyruvate aminotransferase (EC 2.6.1.58), encoded by SbBS512_E1211 or SbBS512_E2390 or SbBS512_E4541.
- H2O + L-lysinium(1+) + NAD(+) ⇌ H(+) + NADH(2-) + NH4(+) + allysine zwitterion in the intracellular. L-Lysine:NAD+ 6-oxidoreductase (deaminating) (EC 1.4.1.18), no gene assigned.
- H(+) + H2O + L-1-piperideine-6-carboxylate ⇌ allysine zwitterion in the intracellular. (S)-2-Amino-6-oxohexanoate hydro-lyase (spontaneous) (EC 1.4.1.18), no gene assigned.